Organism: Oryza sativa ssp. japonica
Source: MapMan bin assignment (PLAZA 5.0)

Threonine reactive imine intermediate deaminase (1):
LOC4343379

Methionine gamma-lyase (1):
- LOC4349123 (methionine gamma-lyase)

Acetolactate synthase complex (6):
- LOC4329450 (acetolactate synthase 1, chloroplastic-like)
- LOC4329938 (acetolactate synthase small subunit 1, chloroplastic)
- LOC4335672 (probable acetolactate synthase 2, chloroplastic)
- LOC4350218 (acetolactate synthase small subunit 1, chloroplastic)
- Os02g0608600
- Os11g0256050

Reductoisomerase (2):
- LOC4339677 (ketol-acid reductoisomerase, chloroplastic-like)
- LOC4325375 (ketol-acid reductoisomerase, chloroplastic-like)

Dehydratase (1):
LOC4346318

Aminotransferase (5):
LOC4339583 LOC4332151 LOC4331322 LOC4336645 Os10g0549500

MapMan bin: Amino acid metabolism > biosynthesis > aspartate family > aspartate-derived amino acids > isoleucine
Identifier: 4.1.2.2.8
Parent bin: Amino acid metabolism > biosynthesis > aspartate family > aspartate-derived amino acids
Child terms with annotated genes: Amino acid metabolism > biosynthesis > aspartate family > aspartate-derived amino acids > isoleucine > threonine reactive imine intermediate deaminase (RidA) (1); Amino acid metabolism > biosynthesis > aspartate family > aspartate-derived amino acids > isoleucine > methionine gamma-lyase (1); Amino acid metabolism > biosynthesis > aspartate family > aspartate-derived amino acids > isoleucine > acetolactate synthase complex (6); Amino acid metabolism > biosynthesis > aspartate family > aspartate-derived amino acids > isoleucine > ketol-acid reductoisomerase (2); Amino acid metabolism > biosynthesis > aspartate family > aspartate-derived amino acids > isoleucine > dihydroxy-acid dehydratase (1); Amino acid metabolism > biosynthesis > aspartate family > aspartate-derived amino acids > isoleucine > valine/leucine/isoleucine aminotransferase (5)
